Biosynthesis of antibiotics in Eremothecium sinecaudum (part 2 of 2)
Subsystem of ecModel_batch_curated (Yeast-Species-GEMs, ec_Eremothecium_sinecaudum_GEM), a genome-scale metabolic model of Eremothecium sinecaudum. It holds 333 reactions and 179 genes.

177. ornithine decarboxylase, EC 4.1.1.17
   H+ + ornithine -> CO2 + putrescine  (cytoplasm)
   Genes: SPE1

178. aspartate transaminase (reversible) (No2)
   4.8393e-07 prot_A0A125RDX8 + pmet_r_0216_REV -> 2-oxoglutarate + L-aspartate  (cytoplasm)
   Genes: AAT1

179. phosphoserine phosphatase (L-serine), EC 3.1.3.3
   3-phospho-serine + H2O -> L-serine + phosphate  (cytoplasm)
   Genes: SER2

180. aspartate transaminase (No2)
   pmet_r_0216 + 8.6266e-07 prot_A0A125RDX8 -> L-glutamate + oxaloacetate  (cytoplasm)
   Genes: AAT1

181. aldehyde dehydrogenase (2-methylbutanol, NAD) (No1)
   2-methylbutanal + H+ + NADH + 8.0515e-06 prot_A0A0X8HV18 -> 2-methylbutanol + NAD  (cytoplasm)
   Genes: SFA1

182. L-aminoadipate-semialdehyde dehydrogenase (NADPH), EC 1.2.1.31, 1.2.1.95, 2.7.8.7
   ATP + H+ + L-2-aminoadipate + NADPH -> AMP + diphosphate + L-allysine + NADP(+)  (cytoplasm)
   Genes: LYS2 and LYS5

183. aldehyde dehydrogenase (isoamyl alcohol, NAD) (No1)
   3-methylbutanal + H+ + NADH + 8.0515e-06 prot_A0A0X8HV18 -> isoamylol + NAD  (cytoplasm)
   Genes: SFA1

184. 3',5'-bisphosphate nucleotidase, EC 3.1.3.7
   adenosine 3',5'-bismonophosphate + H2O -> AMP + phosphate  (cytoplasm)
   Genes: MET22

185. acetolactate synthase, EC 2.2.1.6
   H+ + 2 pyruvate -> 2-acetyllactic acid + CO2  (mitochondrion)
   Genes: (ILV6 and ILV2) or ILV2

186. acetohydroxy acid isomeroreductase (No1)
   2-acetyllactic acid [mitochondrion] + H+ [mitochondrion] + NADPH [mitochondrion] + 0.00028345 prot_A0A109UZP0 [cytoplasm] -> (R)-2,3-dihydroxy-3-methylbutanoate [mitochondrion] + NADP(+) [mitochondrion]
   Genes: ILV5

187. dihydroxy-acid dehydratase (2,3-dihydroxy-3-methylbutanoate), EC 4.2.1.9
   (R)-2,3-dihydroxy-3-methylbutanoate -> 3-methyl-2-oxobutanoate + H2O  (mitochondrion)
   Genes: ILV3

188. valine transaminase, mitochondiral (reversible) (No1)
   3-methyl-2-oxobutanoate [mitochondrion] + L-glutamate [mitochondrion] + 2.584e-07 prot_A0A0X8HUY9 [cytoplasm] -> 2-oxoglutarate [mitochondrion] + L-valine [mitochondrion]
   Genes: BAT1

189. L-erythro-4-hydroxyglutamate:2-oxoglutarate aminotransferase, EC 2.6.1.1
   2-oxoglutarate + erythro-4-hydroxy-L-glutamic acid -> 4-hydroxy-2-oxoglutarate + L-glutamate  (mitochondrion)
   Genes: AAT1

190. aspartate transaminase, EC 2.6.1.1
   L-glutamate + oxaloacetate -> 2-oxoglutarate + L-aspartate  (mitochondrion)
   Genes: AAT1

191. homocitrate synthase, EC 2.3.3.14
   2-oxoglutarate + acetyl-CoA + H2O -> CoA + H+ + homocitrate  (mitochondrion)
   Genes: LYS21 or LYS20

192. 2-methylcitrate dehydratase (No1)
   homocitrate [mitochondrion] + 0.00011111 prot_A0A0X8HT56 [cytoplasm] -> but-1-ene-1,2,4-tricarboxylic acid [mitochondrion] + H2O [mitochondrion]
   Genes: LYS4

193. homoacontinate hydratase (arm)
   but-1-ene-1,2,4-tricarboxylic acid + H2O -> pmet_r_0542  (mitochondrion)
   Genes: ACO2 or LYS4

194. homoacontinate hydratase (No1)
   pmet_r_0542 [mitochondrion] + 0.00037037 prot_A0A109UYG4 [cytoplasm] -> homoisocitrate [mitochondrion]
   Genes: ACO2

195. homoisocitrate dehydrogenase, EC 1.1.1.87
   homoisocitrate + NAD -> 2-oxoadipic acid + CO2 + H+ + NADH  (mitochondrion)
   Genes: LYS12

196. homoacontinate hydratase (reversible) (arm)
   homoisocitrate -> pmet_r_0542_REV  (mitochondrion)
   Genes: ACO2 or LYS4

197. homoacontinate hydratase (reversible) (No1)
   1.382e-10 prot_A0A109UYG4 [cytoplasm] + pmet_r_0542_REV [mitochondrion] -> but-1-ene-1,2,4-tricarboxylic acid [mitochondrion] + H2O [mitochondrion]
   Genes: ACO2

198. 2-methylcitrate dehydratase (reversible) (No1)
   but-1-ene-1,2,4-tricarboxylic acid [mitochondrion] + H2O [mitochondrion] + 0.00011111 prot_A0A0X8HT56 [cytoplasm] -> homocitrate [mitochondrion]
   Genes: LYS4

199. homoacontinate hydratase (reversible) (No2)
   0.00011111 prot_A0A0X8HT56 [cytoplasm] + pmet_r_0542_REV [mitochondrion] -> but-1-ene-1,2,4-tricarboxylic acid [mitochondrion] + H2O [mitochondrion]
   Genes: LYS4

200. homoacontinate hydratase (No2)
   0.00011111 prot_A0A0X8HT56 [cytoplasm] + pmet_r_0542 [mitochondrion] -> homoisocitrate [mitochondrion]
   Genes: LYS4

201. isoleucine transaminase (No1)
   2-oxoglutarate [mitochondrion] + L-isoleucine [mitochondrion] + 2.584e-07 prot_A0A0X8HUY9 [cytoplasm] -> (S)-3-methyl-2-oxopentanoate [mitochondrion] + L-glutamate [mitochondrion]
   Genes: BAT1

202. isoleucine transaminase (reversible) (No1)
   (S)-3-methyl-2-oxopentanoate [mitochondrion] + L-glutamate [mitochondrion] + 2.584e-07 prot_A0A0X8HUY9 [cytoplasm] -> 2-oxoglutarate [mitochondrion] + L-isoleucine [mitochondrion]
   Genes: BAT1

203. leucine transaminase (No1)
   2-oxoglutarate [mitochondrion] + L-leucine [mitochondrion] + 3.0933e-07 prot_A0A0X8HUY9 [cytoplasm] -> 4-methyl-2-oxopentanoate [mitochondrion] + L-glutamate [mitochondrion]
   Genes: BAT1

204. leucine transaminase (reversible) (No1)
   4-methyl-2-oxopentanoate [mitochondrion] + L-glutamate [mitochondrion] + 2.584e-07 prot_A0A0X8HUY9 [cytoplasm] -> 2-oxoglutarate [mitochondrion] + L-leucine [mitochondrion]
   Genes: BAT1

205. oxoglutarate dehydrogenase (lipoamide) (No1)
   2-oxoglutarate [mitochondrion] + H+ [mitochondrion] + lipoamide [mitochondrion] + 4.2801e-07 prot_A0A0X8HRS7 [cytoplasm] + 4.2801e-07 prot_A0A109UWQ3 [cytoplasm] + 4.2801e-07 prot_A0A120K1S2 [cytoplasm] -> CO2 [mitochondrion] + S(8)-succinyldihydrolipoamide [mitochondrion]
   Genes: KGD2 and LPD1 and KGD1

206. oxoglutarate dehydrogenase (dihydrolipoamide S-succinyltransferase) (No1)
   CoA [mitochondrion] + S(8)-succinyldihydrolipoamide [mitochondrion] + 3.0899e-07 prot_A0A0X8HRS7 [cytoplasm] + 3.0899e-07 prot_A0A109UWQ3 [cytoplasm] + 3.0899e-07 prot_A0A120K1S2 [cytoplasm] -> dihydrolipoamide [mitochondrion] + succinyl-CoA [mitochondrion]
   Genes: KGD2 and LPD1 and KGD1

207. glycine-cleavage complex (lipoamide) (No1)
   dihydrolipoamide [mitochondrion] + NAD [mitochondrion] + 3.0899e-07 prot_A0A0X8HRS7 [cytoplasm] + 3.0899e-07 prot_A0A109UWQ3 [cytoplasm] + 3.0899e-07 prot_A0A120K1S2 [cytoplasm] -> H+ [mitochondrion] + lipoamide [mitochondrion] + NADH [mitochondrion]
   Genes: KGD2 and LPD1 and KGD1

208. succinate-CoA ligase (ADP-forming) (No1)
   ADP [mitochondrion] + phosphate [mitochondrion] + succinyl-CoA [mitochondrion] + 1.382e-06 prot_A0A0X8HRV1 [cytoplasm] + 1.382e-06 prot_A0A120K2M5 [cytoplasm] -> ATP [mitochondrion] + CoA [mitochondrion] + succinate [mitochondrion]
   Genes: LSC2 and LSC1

209. succinate dehydrogenase (ubiquinone-6) (arm)
   succinate + ubiquinone-6 -> pmet_r_1021  (mitochondrion)
   Genes: (AW171_hschr2831 and YJL045W and SDH3 and SDH2) or (AW171_hschr2831 and SDH3 and SDH1 and SDH2) or (SHH4 and YJL045W and SDH3 and SDH2)

210. succinate dehydrogenase (ubiquinone-6) (No1)
   pmet_r_1021 [mitochondrion] + 1.6633e-06 prot_A0A0X8HT74 [cytoplasm] + 1.6633e-06 prot_A0A120K154 [cytoplasm] -> fumarate [mitochondrion] + ubiquinol-6 [mitochondrion]
   Genes: AW171_hschr2831 and SDH2

211. fumarase, EC 4.2.1.2
   fumarate + H2O -> (S)-malate  (mitochondrion)
   Genes: FUM1

212. fumarase (reversible), EC 4.2.1.2
   (S)-malate -> fumarate + H2O  (mitochondrion)
   Genes: FUM1

213. succinate dehydrogenase (ubiquinone-6) (reversible) (arm)
   fumarate + ubiquinol-6 -> pmet_r_1021_REV  (mitochondrion)
   Genes: (AW171_hschr2831 and YJL045W and SDH3 and SDH2) or (AW171_hschr2831 and SDH3 and SDH1 and SDH2) or (SHH4 and YJL045W and SDH3 and SDH2)

214. succinate dehydrogenase (ubiquinone-6) (reversible) (No1)
   3.4897e-06 prot_A0A0X8HT74 [cytoplasm] + 3.4897e-06 prot_A0A120K154 [cytoplasm] + pmet_r_1021_REV [mitochondrion] -> succinate [mitochondrion] + ubiquinone-6 [mitochondrion]
   Genes: AW171_hschr2831 and SDH2

215. succinate dehydrogenase (ubiquinone-6) (reversible) (No2)
   3.4897e-06 prot_A0A0X8HT74 [cytoplasm] + 3.4897e-06 prot_A0A120K154 [cytoplasm] + 3.4897e-06 prot_A0A0X8HWF2 [cytoplasm] + pmet_r_1021_REV [mitochondrion] -> succinate [mitochondrion] + ubiquinone-6 [mitochondrion]
   Genes: AW171_hschr2831 and SDH1 and SDH2

216. succinate dehydrogenase (ubiquinone-6) (reversible) (No3)
   3.4897e-06 prot_A0A0X8HT74 [cytoplasm] + pmet_r_1021_REV [mitochondrion] -> succinate [mitochondrion] + ubiquinone-6 [mitochondrion]
   Genes: SDH2

217. malate dehydrogenase (No1)
   (S)-malate [mitochondrion] + NAD [mitochondrion] + 1.5432e-05 prot_A0A0X8HS93 [cytoplasm] -> H+ [mitochondrion] + NADH [mitochondrion] + oxaloacetate [mitochondrion]
   Genes: MDH1

218. citrate synthase, EC 2.3.3.1
   acetyl-CoA + H2O + oxaloacetate -> citrate + CoA + H+  (mitochondrion)
   Genes: CIT1

219. citrate to cis-aconitate(3-), EC 4.2.1.3
   citrate -> cis-aconitate + H2O  (mitochondrion)
   Genes: ACO1

220. cis-aconitate(3-) to isocitrate, EC 4.2.1.3
   cis-aconitate + H2O -> isocitrate  (mitochondrion)
   Genes: ACO1

221. isocitrate dehydrogenase (NAD+), EC 1.1.1.41
   isocitrate + NAD -> 2-oxoglutarate + CO2 + NADH  (mitochondrion)
   Genes: IDH1 and IDH2

222. valine transaminase, mitochondiral (No1)
   2-oxoglutarate [mitochondrion] + L-valine [mitochondrion] + 2.2474e-07 prot_A0A0X8HUY9 [cytoplasm] -> 3-methyl-2-oxobutanoate [mitochondrion] + L-glutamate [mitochondrion]
   Genes: BAT1

223. N-acteylglutamate synthase (No1)
   acetyl-CoA [mitochondrion] + L-glutamate [mitochondrion] + 0.0012626 prot_A0A109UY42 [cytoplasm] -> CoA [mitochondrion] + H+ [mitochondrion] + N-acetyl-L-glutamate [mitochondrion]
   Genes: ARG2

224. acetylglutamate kinase, EC 1.2.1.38, 2.7.2.8
   ATP + N-acetyl-L-glutamate -> ADP + N-acetyl-L-gamma-glutamyl phosphate  (mitochondrion)
   Genes: ARG5,6

225. N-acetyl-g-glutamyl-phosphate reductase, EC 1.2.1.38, 2.7.2.8
   H+ + N-acetyl-L-gamma-glutamyl phosphate + NADPH -> 2-acetamido-5-oxopentanoate + NADP(+) + phosphate  (mitochondrion)
   Genes: ARG5,6

226. aldehyde dehydrogenase (acetylaldehyde, NADP), EC 1.2.1.5
   acetaldehyde + H2O + NADP(+) -> acetate + 2 H+ + NADPH  (mitochondrion)
   Genes: ALD5 or ALD4

227. acetyl-CoA synthetase (No1)
   acetate [mitochondrion] + ATP [mitochondrion] + CoA [mitochondrion] + 2.9551e-08 prot_A0A120K263 [cytoplasm] -> acetyl-CoA [mitochondrion] + AMP [mitochondrion] + diphosphate [mitochondrion]
   Genes: ACS1

228. acetyl-CoA C-acetyltransferase, EC 2.3.1.9
   2 acetyl-CoA -> acetoacetyl-CoA + CoA  (mitochondrion)
   Genes: ERG10

229. acetyl-CoA C-acetyltransferase (reversible), EC 2.3.1.9
   acetoacetyl-CoA + CoA -> 2 acetyl-CoA  (mitochondrion)
   Genes: ERG10

230. hydroxymethylglutaryl CoA synthase (No1)
   acetoacetyl-CoA [mitochondrion] + acetyl-CoA [mitochondrion] + H2O [mitochondrion] + 8.33334e-06 prot_A0A0X8HU50 [cytoplasm] -> 3-hydroxy-3-methylglutaryl-CoA [mitochondrion] + CoA [mitochondrion] + H+ [mitochondrion]
   Genes: ERG13

231. aldehyde dehydrogenase (indole-3-acetaldehyde, NADP), EC 1.2.1.5
   H2O + indol-3-ylacetaldehyde + NADP(+) -> 2 H+ + indole-3-acetate + NADPH  (mitochondrion)
   Genes: ALD5 or ALD4

232. isocitrate dehydrogenase (No1)
   isocitrate [mitochondrion] + NADP(+) [mitochondrion] + 4.7646e-06 prot_A0A0X8HRE4 [cytoplasm] -> 2-oxoglutarate [mitochondrion] + CO2 [mitochondrion] + NADPH [mitochondrion]
   Genes: IDP1

233. N-acteylglutamate synthase (reversible) (No1)
   CoA [mitochondrion] + H+ [mitochondrion] + N-acetyl-L-glutamate [mitochondrion] + 0.00035613 prot_A0A109UY42 [cytoplasm] -> acetyl-CoA [mitochondrion] + L-glutamate [mitochondrion]
   Genes: ARG2

234. cis-aconitate(3-) to isocitrate (reversible), EC 4.2.1.3
   isocitrate -> cis-aconitate + H2O  (mitochondrion)
   Genes: ACO1

235. citrate to cis-aconitate(3-) (reversible), EC 4.2.1.3
   cis-aconitate + H2O -> citrate  (mitochondrion)
   Genes: ACO1

236. malate dehydrogenase (reversible) (No1)
   H+ [mitochondrion] + NADH [mitochondrion] + oxaloacetate [mitochondrion] + 3.2413e-08 prot_A0A0X8HS93 [cytoplasm] -> (S)-malate [mitochondrion] + NAD [mitochondrion]
   Genes: MDH1

237. succinate dehydrogenase (ubiquinone-6) (No2)
   pmet_r_1021 [mitochondrion] + 1.6633e-06 prot_A0A0X8HT74 [cytoplasm] + 1.6633e-06 prot_A0A120K154 [cytoplasm] + 1.6633e-06 prot_A0A0X8HWF2 [cytoplasm] -> fumarate [mitochondrion] + ubiquinol-6 [mitochondrion]
   Genes: AW171_hschr2831 and SDH1 and SDH2

238. succinate dehydrogenase (ubiquinone-6) (No3)
   pmet_r_1021 [mitochondrion] + 1.6633e-06 prot_A0A0X8HT74 [cytoplasm] -> fumarate [mitochondrion] + ubiquinol-6 [mitochondrion]
   Genes: SDH2

239. acetyl-CoA C-acyltransferase (palmitoyl-CoA), EC 2.3.1.16
   3-oxooctadecanoyl-CoA + CoA -> acetyl-CoA + palmitoyl-CoA  (peroxisome)
   Genes: POT1

240. citrate synthase, peroxisomal, EC 2.3.3.16
   acetyl-CoA + H2O + oxaloacetate -> citrate + CoA + H+  (peroxisome)
   Genes: CIT2

241. acetyl-CoA C-acyltransferase (tetracosanoyl-CoA), EC 2.3.1.16
   3-oxohexacosanoyl-CoA + CoA -> acetyl-CoA + tetracosanoyl-CoA  (peroxisome)
   Genes: POT1

242. acetyl-CoA C-acyltransferase (myristoyl-CoA), EC 2.3.1.16
   3-oxopalmitoyl-CoA + CoA -> acetyl-CoA + myristoyl-CoA  (peroxisome)
   Genes: POT1

243. acetyl-CoA C-acyltransferase (lauroyl-CoA), EC 2.3.1.16
   3-oxotetradecanoyl-CoA + CoA -> acetyl-CoA + lauroyl-CoA  (peroxisome)
   Genes: POT1

244. acetyl-CoA C-acyltransferase (octanoyl-CoA), EC 2.3.1.16
   3-oxodecanoyl-CoA + CoA -> acetyl-CoA + octanoyl-CoA  (peroxisome)
   Genes: POT1

245. acetyl-CoA C-acyltransferase (decanoyl-CoA), EC 2.3.1.16
   3-oxolauroyl-CoA + CoA -> acetyl-CoA + decanoyl-CoA  (peroxisome)
   Genes: POT1

246. acetyl-CoA synthetase nuclear, EC 6.2.1.1
   acetate + ATP + CoA -> acetyl-CoA + AMP + diphosphate  (nucleus)
   Genes: ACS2

247. homocitrate synthase, EC 2.3.3.14
   2-oxoglutarate + acetyl-CoA + H2O -> CoA + H+ + homocitrate  (nucleus)
   Genes: LYS21 or LYS20

248. adenosine monophosphate deaminase, EC 3.5.4.6
   AMP + H+ + H2O -> ammonium + IMP  (cytoplasm)
   Genes: AMD1

249. mitochondrial alcohol dehydrogenase, EC 1.1.1.1
   acetaldehyde + H+ + NADH -> ethanol + NAD  (mitochondrion)
   Genes: ADH3

250. aldehyde dehydrogenase (2-methylbutanol, NAD), EC 1.1.1.1
   2-methylbutanal + H+ + NADH -> 2-methylbutanol + NAD  (mitochondrion)
   Genes: ADH3

251. aldehyde dehydrogenase (2-phenylethanol, NAD), EC 1.1.1.1
   H+ + NADH + phenylacetaldehyde -> 2-phenylethanol + NAD  (mitochondrion)
   Genes: ADH3

252. aldehyde dehydrogenase (2-phenylethanol, NADP), EC 1.1.1.2
   H+ + NADPH + phenylacetaldehyde -> 2-phenylethanol + NADP(+)  (cytoplasm)
   Genes: ADH7

253. aldehyde dehydrogenase (acetylaldehyde, NAD), EC 1.2.1.5
   acetaldehyde + H2O + NAD -> acetate + 2 H+ + NADH  (mitochondrion)
   Genes: ALD4

254. aldehyde dehydrogenase (indole-3-acetaldehyde, NAD), EC 1.2.1.5
   H2O + indol-3-ylacetaldehyde + NAD -> 2 H+ + indole-3-acetate + NADH  (mitochondrion)
   Genes: ALD4

255. aldehyde dehydrogenase (isoamyl alcohol, NAD), EC 1.1.1.1
   3-methylbutanal + H+ + NADH -> isoamylol + NAD  (mitochondrion)
   Genes: ADH3

256. aldehyde dehydrogenase (isobutyl alcohol, NAD), EC 1.1.1.1
   H+ + isobutyraldehyde + NADH -> isobutanol + NAD  (mitochondrion)
   Genes: ADH3

257. aldehyde dehydrogenase (tryptophol, NAD), EC 1.1.1.1
   H+ + indol-3-ylacetaldehyde + NADH -> NAD + tryptophol  (mitochondrion)
   Genes: ADH3

258. Aminobutyraldehyde dehydrogenase, EC 1.2.1.5
   4-aminobutanal + H2O + NAD -> gamma-aminobutyrate + 2 H+ + NADH  (mitochondrion)
   Genes: ALD4

259. C-4 methyl sterol oxidase, EC 1.14.13.72
   4alpha-methylzymosterol + H+ + NADPH + oxygen -> H2O + NADP(+) + zymosterol intermediate 1a  (cytoplasm)
   Genes: ERG25

260. C-4 methyl sterol oxidase, EC 1.14.13.72
   H+ + NADPH + oxygen + zymosterol intermediate 1a -> 2 H2O + NADP(+) + zymosterol intermediate 1b  (cytoplasm)
   Genes: ERG25

261. C-4 methyl sterol oxidase, EC 1.14.13.72
   H+ + NADPH + oxygen + zymosterol intermediate 1b -> H2O + NADP(+) + zymosterol intermediate 1c  (cytoplasm)
   Genes: ERG25

262. C-s24 sterol reductase, EC 1.3.1.71
   ergosta-5,7,22,24(28)-tetraen-3beta-ol + H+ + NADPH -> ergosterol + NADP(+)  (endoplasmic reticulum)
   Genes: ERG4

263. indole-3-glycerol-phosphate synthase, EC 4.1.1.48, 4.1.3.27
   1-(2-carboxyphenylamino)-1-deoxy-D-ribulose 5-phosphate + H+ -> 1-C-(indol-3-yl)glycerol 3-phosphate + CO2 + H2O  (cytoplasm)
   Genes: TRP3

264. isocitrate dehydrogenase (NADP+), peroxisomal, EC 1.1.1.42
   isocitrate + NADP(+) -> 2-oxoglutarate + CO2 + NADPH  (peroxisome)
   Genes: IDP3

265. aspartate transaminase (No1)
   2-oxoglutarate [peroxisome] + L-aspartate [peroxisome] + 8.6266e-07 prot_A0A0X8HUJ6 [cytoplasm] -> L-glutamate [peroxisome] + oxaloacetate [peroxisome]
   Genes: AAT2

266. tyrosine transaminase (No1)
   3-(4-hydroxyphenyl)pyruvate [peroxisome] + L-glutamate [peroxisome] + 4.1459e-07 prot_A0A0X8HUJ6 [cytoplasm] -> 2-oxoglutarate [peroxisome] + L-tyrosine [peroxisome]
   Genes: AAT2

267. L-erythro-4-hydroxyglutamate:2-oxoglutarate aminotransferase (No1)
   2-oxoglutarate [peroxisome] + erythro-4-hydroxy-L-glutamic acid [peroxisome] + 8.6266e-07 prot_A0A0X8HUJ6 [cytoplasm] -> 4-hydroxy-2-oxoglutarate [peroxisome] + L-glutamate [peroxisome]
   Genes: AAT2

268. aspartate transaminase (reversible) (No1)
   L-glutamate [peroxisome] + oxaloacetate [peroxisome] + 4.8393e-07 prot_A0A0X8HUJ6 [cytoplasm] -> 2-oxoglutarate [peroxisome] + L-aspartate [peroxisome]
   Genes: AAT2

269. L-allo-threonine aldolase, EC 4.1.2.48
   L-allothreonine -> acetaldehyde + L-glycine  (cytoplasm)
   Genes: GLY1

270. L-threonine deaminase, EC 4.3.1.17, 4.3.1.19
   L-threonine -> 2-oxobutanoate + ammonium  (cytoplasm)
   Genes: CHA1

271. squalene epoxidase (NAD), EC 1.14.14.17
   H+ + NADH + oxygen + squalene -> (S)-2,3-epoxysqualene + H2O + NAD  (endoplasmic reticulum)
   Genes: ERG1

272. squalene epoxidase (NADP), EC 1.14.14.17
   H+ + NADPH + oxygen + squalene -> (S)-2,3-epoxysqualene + H2O + NADP(+)  (endoplasmic reticulum)
   Genes: ERG1

273. squalene synthase, EC 2.5.1.21
   2 farnesyl diphosphate + H+ + NADPH -> 2 diphosphate + NADP(+) + squalene  (cytoplasm)
   Genes: ERG9

274. sulfate adenylyltransferase, EC 2.7.7.4
   ATP + H+ + sulphate -> 5'-adenylyl sulfate + diphosphate  (cytoplasm)
   Genes: MET3

275. threonine aldolase, EC 4.1.2.48
   L-threonine -> acetaldehyde + L-glycine  (cytoplasm)
   Genes: GLY1

276. 3-oxoacyl-ACP reductase (3-hydroxybutanoyl-ACP), EC 1.1.1.100
   H+ + NADPH + acetoacetyl-ACP -> NADP(+) + 3-hydroxybutanoyl-ACP  (mitochondrion)
   Genes: OAR1

277. 3-oxoacyl-ACP reductase (3-hydroxyhexanoyl-ACP), EC 1.1.1.100
   H+ + NADPH + 3-oxo-hexanoyl-ACP -> NADP(+) + 3-hydroxyhexanoyl-ACP  (mitochondrion)
   Genes: OAR1

278. 3-oxoacyl-ACP reductase (3-hydroxyoctanoyl-ACP), EC 1.1.1.100
   H+ + NADPH + 3-oxo-octanoyl-ACP -> NADP(+) + 3-hydroxyoctanoyl-ACP  (mitochondrion)
   Genes: OAR1

279. acetyl-CoA C-acyltransferase (acetyl-CoA), EC 2.3.1.16
   CoA + acetoacetyl-CoA -> 2 acetyl-CoA  (peroxisome)
   Genes: POT1

280. acetyl-CoA C-acyltransferase (butanoyl-CoA), EC 2.3.1.16
   CoA + 3-oxohexanoyl-CoA -> acetyl-CoA + butanoyl-CoA  (peroxisome)
   Genes: POT1

281. acetyl-CoA C-acyltransferase (hexanoyl-CoA), EC 2.3.1.16
   CoA + 3-oxooctanoyl-CoA -> acetyl-CoA + hexanoyl-CoA  (peroxisome)
   Genes: POT1

282. acetyl-CoA C-acyltransferase (stearoyl-CoA), EC 2.3.1.16
   CoA + 3-oxoicosanoyl-CoA -> acetyl-CoA + stearoyl-CoA  (peroxisome)
   Genes: POT1

283. acetyl-CoA C-acyltransferase (icosanoyl-CoA), EC 2.3.1.16
   CoA + 3-oxodocosanoyl-CoA -> acetyl-CoA + icosanoyl-CoA  (peroxisome)
   Genes: POT1

284. acetyl-CoA C-acyltransferase (docosanoyl-CoA), EC 2.3.1.16
   CoA + 3-oxotetracosanoyl-CoA -> acetyl-CoA + docosanoyl-CoA  (peroxisome)
   Genes: POT1

285. acetyl-CoA C-acyltransferase (cis-tetradec-7-enoyl-CoA), EC 2.3.1.16
   CoA + 3-oxo-cis-hexadec-9-enoyl-CoA -> acetyl-CoA + cis-tetradec-7-enoyl-CoA  (peroxisome)
   Genes: POT1

286. acetyl-CoA C-acyltransferase (cis-dodec-5-enoyl-CoA), EC 2.3.1.16
   CoA + 3-oxo-cis-tetradec-7-enoyl-CoA -> acetyl-CoA + cis-dodec-5-enoyl-CoA  (peroxisome)
   Genes: POT1

287. acetyl-CoA C-acyltransferase (cis-dec-3-enoyl-CoA), EC 2.3.1.16
   CoA + 3-oxo-cis-dodec-5-enoyl-CoA -> acetyl-CoA + cis-dec-3-enoyl-CoA  (peroxisome)
   Genes: POT1

288. acetyl-CoA C-acyltransferase (cis-hexadec-7-enoyl-CoA), EC 2.3.1.16
   CoA + 3-oxo-cis-octadec-9-enoyl-CoA -> acetyl-CoA + cis-hexadec-7-enoyl-CoA  (peroxisome)
   Genes: POT1

289. acetyl-CoA C-acyltransferase (cis-tetradec-5-enoyl-CoA), EC 2.3.1.16
   CoA + 3-oxo-cis-hexadec-7-enoyl-CoA -> acetyl-CoA + cis-tetradec-5-enoyl-CoA  (peroxisome)
   Genes: POT1

290. acetyl-CoA C-acyltransferase (cis-dodec-3-enoyl-CoA), EC 2.3.1.16
   CoA + 3-oxo-cis-tetradec-5-enoyl-CoA -> acetyl-CoA + cis-dodec-3-enoyl-CoA  (peroxisome)
   Genes: POT1

291. 2-deoxy-D-arabino-heptulosonate 7-phosphate synthetase (No1)
   D-erythrose 4-phosphate [mitochondrion] + H2O [mitochondrion] + phosphoenolpyruvate [mitochondrion] + 2.2769e-06 prot_A0A109UZ91 [cytoplasm] -> 7-phospho-2-dehydro-3-deoxy-D-arabino-heptonic acid [mitochondrion] + phosphate [mitochondrion]
   Genes: ARO3

292. 2-oxo-4-methyl-3-carboxypentanoate decarboxylation (No1)
   (2S)-2-isopropyl-3-oxosuccinate [mitochondrion] + H+ [mitochondrion] + 2.2474e-07 prot_A0A0X8HUY9 [cytoplasm] -> 4-methyl-2-oxopentanoate [mitochondrion] + CO2 [mitochondrion]
   Genes: BAT1

293. adenylate kinase (arm)
   AMP + ATP -> pmet_r_0148  (cytoplasm)
   Genes: FAP7 or ADK1

294. adenylate kinase (No1)
   pmet_r_0148 + 5.5556e-06 prot_A0A0X8HV61 -> 2 ADP  (cytoplasm)
   Genes: FAP7

295. adenylate kinase (No2)
   pmet_r_0148 + 5.5556e-06 prot_A0A0X8HWX9 -> 2 ADP  (cytoplasm)
   Genes: ADK1

296. aldehyde dehydrogenase (2-phenylethanol, NAD) (No1)
   H+ + NADH + phenylacetaldehyde + 8.0515e-06 prot_A0A0X8HV18 -> 2-phenylethanol + NAD  (cytoplasm)
   Genes: SFA1

297. catalase (No1)
   2 hydrogen peroxide [peroxisome] + 3.268e-10 prot_A0A0X8HW29 [cytoplasm] -> 2 H2O [peroxisome] + oxygen [peroxisome]
   Genes: CTA1

298. formaldehyde dehydrogenase (No1)
   formaldehyde + glutathione + NAD + 0.0010404 prot_A0A0X8HV18 -> H+ + NADH + S-formylglutathione  (cytoplasm)
   Genes: SFA1

299. hexokinase (D-fructose:ATP) (No1)
   ATP + D-fructose + 4.9781e-06 prot_A0A0X8HVU3 -> ADP + D-fructose 6-phosphate + H+  (cytoplasm)
   Genes: HXK2

300. hexokinase (D-glucose:ATP) (No1)
   ATP + D-glucose + 4.9781e-06 prot_A0A0X8HVU3 -> ADP + D-glucose 6-phosphate + H+  (cytoplasm)

301. hexokinase (D-mannose:ATP) (No1)
   ATP + D-mannose + 4.9781e-06 prot_A0A0X8HVU3 -> ADP + D-mannose 6-phosphate + H+  (cytoplasm)
   Genes: HXK2

302. L-hydroxyproline reductase (NADP) (No1)
   1-pyrroline-3-hydroxy-5-carboxylic acid + 2 H+ + NADPH + 4.0026e-07 prot_A0A0X8HW33 -> L-proline + NADP(+)  (cytoplasm)
   Genes: PRO3

303. L-threonine deaminase (No1)
   L-threonine [mitochondrion] + 9.6787e-07 prot_A0A109UYD6 [cytoplasm] -> 2-oxobutanoate [mitochondrion] + ammonium [mitochondrion]
   Genes: ILV1

304. 2-aceto-2-hydroxybutanoate synthase, EC 2.2.1.6
   2-oxobutanoate + H+ + pyruvate -> (S)-2-acetyl-2-hydroxybutanoate + CO2  (mitochondrion)
   Genes: (ILV6 and ILV2) or ILV2

305. ketol-acid reductoisomerase (2-aceto-2-hydroxybutanoate) (No1)
   (S)-2-acetyl-2-hydroxybutanoate [mitochondrion] + H+ [mitochondrion] + NADPH [mitochondrion] + 0.00028345 prot_A0A109UZP0 [cytoplasm] -> (2R,3R)-2,3-dihydroxy-3-methylpentanoate [mitochondrion] + NADP(+) [mitochondrion]
   Genes: ILV5

306. dihydroxy-acid dehydratase (2,3-dihydroxy-3-methylpentanoate), EC 4.2.1.9
   (2R,3R)-2,3-dihydroxy-3-methylpentanoate -> (S)-3-methyl-2-oxopentanoate + H2O  (mitochondrion)
   Genes: ILV3

307. lanosterol synthase (No1)
   (S)-2,3-epoxysqualene + 7.6947e-07 prot_A0A109UY79 -> lanosterol  (cytoplasm)
   Genes: ERG7

308. cytochrome P450 lanosterol 14-alpha-demethylase (NADP) (No1)
   2 H+ + lanosterol + 3 NADPH + 3 oxygen + 8.1699e-05 prot_A0A0X8HSC9 + 8.1699e-05 prot_A0A125RE21 -> 4,4-dimethyl-5alpha-cholesta-8,14,24-trien-3beta-ol + formate + 4 H2O + 3 NADP(+)  (cytoplasm)
   Genes: ERG11 and NCP1

309. C-14 sterol reductase, EC 1.3.1.70
   4,4-dimethyl-5alpha-cholesta-8,14,24-trien-3beta-ol + H+ + NADPH -> 14-demethyllanosterol + NADP(+)  (cytoplasm)
   Genes: ERG24

310. C-4 sterol methyl oxidase (4,4-dimethylzymosterol), EC 1.14.13.72
   14-demethyllanosterol + 3 H+ + 3 NADPH + 3 oxygen -> 4beta-methylzymosterol-4alpha-carboxylic acid + 4 H2O + 3 NADP(+)  (cytoplasm)
   Genes: ERG25

311. C-3 sterol dehydrogenase (4-methylzymosterol), EC 1.1.1.170
   4beta-methylzymosterol-4alpha-carboxylic acid + NAD -> 3-dehydro-4-methylzymosterol + CO2 + H+ + NADH  (cytoplasm)
   Genes: ERG26

312. nucleoside diphosphate kinase (No1)
   ATP + dADP + 1.0522e-06 prot_A0A0X8HSU1 -> ADP + dATP  (cytoplasm)
   Genes: YNK1

313. nucleoside diphosphate kinase (No1)
   ATP + dCDP + 1.0522e-06 prot_A0A0X8HSU1 -> ADP + dCTP  (cytoplasm)
   Genes: YNK1

314. nucleoside diphosphate kinase (No1)
   ATP + dGDP + 1.0522e-06 prot_A0A0X8HSU1 -> ADP + dGTP  (cytoplasm)
   Genes: YNK1

315. nucleoside diphosphate kinase (No1)
   ATP + dTDP + 2.0886e-05 prot_A0A0X8HSU1 -> ADP + dTTP  (cytoplasm)
   Genes: YNK1

316. nucleoside diphosphate kinase (No1)
   ATP + GDP + 1.0522e-06 prot_A0A0X8HSU1 -> ADP + GTP  (cytoplasm)
   Genes: YNK1

317. nucleoside diphosphate kinase (No1)
   ATP + IDP + 1.0522e-06 prot_A0A0X8HSU1 -> ADP + ITP  (cytoplasm)
   Genes: YNK1

318. nucleoside-diphosphate kinase (ATP:UDP) (No1)
   ATP + UDP + 1.0522e-06 prot_A0A0X8HSU1 -> ADP + UTP  (cytoplasm)
   Genes: YNK1

319. pyrroline-5-carboxylate reductase (No1)
   1-pyrroline-5-carboxylate + 2 H+ + NADPH + 4.0026e-07 prot_A0A0X8HW33 -> L-proline + NADP(+)  (cytoplasm)
   Genes: PRO3

320. pyruvate dehydrogenase (No1)
   CoA [mitochondrion] + NAD [mitochondrion] + pyruvate [mitochondrion] + 3.9739e-06 prot_A0A0X8HRS7 [cytoplasm] + 3.9739e-06 prot_A0A0X8HVB7 [cytoplasm] + 3.9739e-06 prot_A0A109UY64 [cytoplasm] + 3.9739e-06 prot_A0A120K1D0 [cytoplasm] + 3.9739e-06 prot_A0A120K1W3 [cytoplasm] -> acetyl-CoA [mitochondrion] + CO2 [mitochondrion] + NADH [mitochondrion]
   Genes: PDB1 and PDA1 and LPD1 and PDX1 and LAT1

321. S-adenosyl-methionine delta-24-sterol-c-methyltransferase (No1)
   S-adenosyl-L-methionine + zymosterol + 0.025253 prot_A0A0X8HUF0 -> fecosterol + H+ + S-adenosyl-L-homocysteine  (cytoplasm)
   Genes: ERG6

322. CAAX farnesyltransferase, EC 2.5.1.58
   4-hydroxybenzoate + nonaprenyl diphosphate -> diphosphate + 2 H+ + nonaprenyl 4-hydroxybenzoate  (cytoplasm)
   Genes: RAM1 and RAM2

323. CAAX farnesyltransferase (reversible), EC 2.5.1.58
   diphosphate + 2 H+ + nonaprenyl 4-hydroxybenzoate -> 4-hydroxybenzoate + nonaprenyl diphosphate  (cytoplasm)
   Genes: RAM1 and RAM2

324. malonyl-CoA-ACP transacylase, EC 2.3.1.39
   malonyl-CoA + ACP1 -> carboxyacetyl-ACP + CoA  (mitochondrion)
   Genes: ACP1 and MCT1

325. malonyl-CoA-ACP transacylase (reversible), EC 2.3.1.39
   carboxyacetyl-ACP + CoA -> malonyl-CoA + ACP1  (mitochondrion)
   Genes: ACP1 and MCT1

326. glycine hydroxymethyltransferase (No1)
   L-serine [mitochondrion] + THF [mitochondrion] + 1.8519e-05 prot_A0A109UVA6 [cytoplasm] -> 5,10-methylenetetrahydrofolate [mitochondrion] + H2O [mitochondrion] + L-glycine [mitochondrion]
   Genes: SHM1

327. glycine hydroxymethyltransferase (reversible) (No1)
   5,10-methylenetetrahydrofolate [mitochondrion] + H2O [mitochondrion] + L-glycine [mitochondrion] + 1.7581e-05 prot_A0A109UVA6 [cytoplasm] -> L-serine [mitochondrion] + THF [mitochondrion]
   Genes: SHM1

328. itaconate-CoA ligase (ADP-forming) (No1)
   ATP [mitochondrion] + CoA [mitochondrion] + itaconate [mitochondrion] + 4.7241e-06 prot_A0A0X8HRV1 [cytoplasm] + 4.7241e-06 prot_A0A120K2M5 [cytoplasm] -> ADP [mitochondrion] + itaconyl-CoA [mitochondrion] + phosphate [mitochondrion]
   Genes: LSC2 and LSC1

329. itaconate-CoA ligase (ADP-forming) (reversible) (No1)
   ADP [mitochondrion] + itaconyl-CoA [mitochondrion] + phosphate [mitochondrion] + 1.2626e-05 prot_A0A0X8HRV1 [cytoplasm] + 1.2626e-05 prot_A0A120K2M5 [cytoplasm] -> ATP [mitochondrion] + CoA [mitochondrion] + itaconate [mitochondrion]
   Genes: LSC2 and LSC1

330. nucleoside diphosphate kinase (No1)
   ATP + dIDP + 1.0522e-06 prot_A0A0X8HSU1 -> ADP + dITP  (cytoplasm)
   Genes: YNK1

331. nucleoside diphosphate kinase (reversible) (No1)
   ADP + dITP + 2.0886e-05 prot_A0A0X8HSU1 -> ATP + dIDP  (cytoplasm)
   Genes: YNK1

332. nucleoside diphosphate kinase (No1)
   ATP + dUDP + 1.0522e-06 prot_A0A0X8HSU1 -> ADP + dUTP  (cytoplasm)
   Genes: YNK1

333. nucleoside diphosphate kinase (reversible) (No1)
   ADP + dUTP + 2.0886e-05 prot_A0A0X8HSU1 -> ATP + dUDP  (cytoplasm)
   Genes: YNK1